# Phenylalanine, tyrosine and tryptophan biosynthesis - Azospirillum thermophilum
KEGG pathway azz00400
Organism: Azospirillum thermophilum (Prokaryotes > Bacteria > Alphaproteobacteria > Azospirillum)
Genes are placed on KEGG's reference pathway by orthology. The organism may not use every step.
Class: Metabolism > Amino acid metabolism

Tryptophan biosynthesis, chorismate => tryptophan (module M00023, complete in this genome)
(1) Chorismate => Anthranilate. Chorismate + Ammonia <=> Anthranilate + Pyruvate + H2O (R00985, EC 4.1.3.27). Catalysed by anthranilate synthase component I: DEW08_01865; anthranilate synthase component II: DEW08_01835; anthranilate synthase: DEW08_12490. Alternatively: Chorismate + L-Glutamine <=> Anthranilate + Pyruvate + L-Glutamate (R00986, EC 4.1.3.27). Catalysed by anthranilate synthase component I: DEW08_01865; anthranilate synthase component II: DEW08_01835; anthranilate synthase: DEW08_12490.
(2) Anthranilate <=> N-(5-Phospho-D-ribosyl)anthranilate. N-(5-Phospho-D-ribosyl)anthranilate + Diphosphate <=> Anthranilate + 5-Phospho-alpha-D-ribose 1-diphosphate (R01073, EC 2.4.2.18). Catalysed by anthranilate phosphoribosyltransferase: trpD (DEW08_01830).
(3) N-(5-Phospho-D-ribosyl)anthranilate <=> 1-(2-Carboxyphenylamino)-1-deoxy-D-ribulose 5-phosphate (R03509, EC 5.3.1.24). Catalysed by phosphoribosylanthranilate isomerase: DEW08_08605.
(4) 1-(2-Carboxyphenylamino)-1-deoxy-D-ribulose 5-phosphate <=> Indoleglycerol phosphate. 1-(2-Carboxyphenylamino)-1-deoxy-D-ribulose 5-phosphate <=> Indoleglycerol phosphate + CO2 + H2O (R03508, EC 4.1.1.48). Catalysed by indole-3-glycerol phosphate synthase: DEW08_01825.
(5) Indoleglycerol phosphate <=> L-Tryptophan. L-Serine + Indoleglycerol phosphate <=> L-Tryptophan + D-Glyceraldehyde 3-phosphate + H2O (R02722, EC 4.2.1.20). Catalysed by tryptophan synthase alpha chain: DEW08_07905; tryptophan synthase beta chain: trpB (DEW08_07900).

Phenylalanine biosynthesis, chorismate => phenylpyruvate => phenylalanine (module M00024, complete in this genome)
(1) Chorismate <=> Prephenate (R01715, EC 5.4.99.5). Catalysed by chorismate mutase / prephenate dehydratase: pheA (DEW08_22935).
(2) Prephenate => Phenylpyruvate. Prephenate <=> Phenylpyruvate + H2O + CO2 (R01373, EC 4.2.1.51). Catalysed by prephenate dehydratase: DEW08_15610; chorismate mutase / prephenate dehydratase: pheA.
(3) Phenylpyruvate <=> L-Phenylalanine. L-Phenylalanine + 2-Oxoglutarate <=> Phenylpyruvate + L-Glutamate (R00694, EC 2.6.1.1, 2.6.1.57, 2.6.1.9). Catalysed by aspartate aminotransferase: DEW08_16340; histidinol-phosphate aminotransferase: DEW08_12975, DEW08_22940; aromatic-amino-acid transaminase: DEW08_18735.

Tyrosine biosynthesis, chorismate => arogenate => tyrosine (module M00040, complete in this genome)
(1) Chorismate <=> Prephenate. Reaction R01715 (pheA), as in step 1 of module M00024.
(2) Prephenate => L-Arogenate. Oxaloacetate + L-Arogenate <=> L-Aspartate + Prephenate (R01731, EC 2.6.1.57). Catalysed by aromatic-amino-acid transaminase: DEW08_18735.
(3) L-Arogenate => L-Tyrosine. L-Arogenate + NAD+ <=> L-Tyrosine + CO2 + NADH + H+ (R00732, EC 1.3.1.43). Catalysed by cyclohexadieny/prephenate dehydrogenase: DEW08_24870.

Shikimate pathway, phosphoenolpyruvate + erythrose-4P => chorismate (module M00022, partly present)
(1) Phosphoenolpyruvate + D-Erythrose 4-phosphate => 2-Dehydro-3-deoxy-D-arabino-heptonate 7-phosphate. Phosphoenolpyruvate + D-Erythrose 4-phosphate + H2O <=> 2-Dehydro-3-deoxy-D-arabino-heptonate 7-phosphate + Orthophosphate (R01826, EC 2.5.1.54). Catalysed by 3-deoxy-7-phosphoheptulonate synthase: DEW08_05140.
(2) 2-Dehydro-3-deoxy-D-arabino-heptonate 7-phosphate => 3-Dehydroquinate. 2-Dehydro-3-deoxy-D-arabino-heptonate 7-phosphate <=> 3-Dehydroquinate + Orthophosphate (R03083, EC 4.2.3.4). Catalysed by 3-dehydroquinate synthase: DEW08_08675.
(3) 3-Dehydroquinate <=> 3-Dehydroshikimate. 3-Dehydroquinate <=> 3-Dehydroshikimate + H2O (R03084, EC 4.2.1.10). Catalysed by 3-dehydroquinate dehydratase II: aroQ (DEW08_11135).
(4) 3-Dehydroshikimate <=> Shikimate. Shikimate + NADP+ <=> 3-Dehydroshikimate + NADPH + H+ (R02413, EC 1.1.1.25). Catalysed by shikimate dehydrogenase: DEW08_07075.
(5) Shikimate => Shikimate 3-phosphate. Reaction R02412. No gene is listed for this step.
(6) Shikimate 3-phosphate <=> 5-O-(1-Carboxyvinyl)-3-phosphoshikimate. Phosphoenolpyruvate + Shikimate 3-phosphate <=> Orthophosphate + 5-O-(1-Carboxyvinyl)-3-phosphoshikimate (R03460, EC 2.5.1.19). Catalysed by 3-phosphoshikimate 1-carboxyvinyltransferase: aroA (DEW08_17250).
(7) 5-O-(1-Carboxyvinyl)-3-phosphoshikimate => Chorismate. 5-O-(1-Carboxyvinyl)-3-phosphoshikimate <=> Chorismate + Orthophosphate (R01714, EC 4.2.3.5). Catalysed by chorismate synthase: DEW08_05205.

Tyrosine biosynthesis, chorismate => HPP => tyrosine (module M00025, partly present)
(1) Chorismate <=> Prephenate. Reaction R01715 (pheA), as in step 1 of module M00024.
(2) Prephenate <=> 3-(4-Hydroxyphenyl)pyruvate. Prephenate + NAD+ <=> 3-(4-Hydroxyphenyl)pyruvate + CO2 + NADH + H+ (R01728, EC 1.3.1.12). Catalysed by cyclohexadieny/prephenate dehydrogenase: DEW08_24870.
(3) 3-(4-Hydroxyphenyl)pyruvate <=> L-Tyrosine. L-Tyrosine + 2-Oxoglutarate <=> 3-(4-Hydroxyphenyl)pyruvate + L-Glutamate (R00734, EC 2.6.1.1, 2.6.1.57, 2.6.1.9). Catalysed by aspartate aminotransferase: DEW08_16340; histidinol-phosphate aminotransferase: DEW08_12975, DEW08_22940; aromatic-amino-acid transaminase: DEW08_18735.

Further reactions
* L-Arogenate => L-Phenylalanine. L-Arogenate <=> L-Phenylalanine + H2O + CO2 (R00691, EC 4.2.1.51). Catalysed by prephenate dehydratase: DEW08_15610; chorismate mutase / prephenate dehydratase: pheA.
* Indoleglycerol phosphate <=> Indole. Indoleglycerol phosphate <=> Indole + D-Glyceraldehyde 3-phosphate (R02340, EC 4.2.1.20). Catalysed by tryptophan synthase alpha chain: DEW08_07905; tryptophan synthase beta chain: trpB.
* Indole => L-Tryptophan. L-Serine + Indole <=> L-Tryptophan + H2O (R00674, EC 4.2.1.20). Catalysed by tryptophan synthase alpha chain: DEW08_07905; tryptophan synthase beta chain: trpB.

Modules complete in this genome
* Tryptophan biosynthesis, chorismate => tryptophan (M00023)
* Phenylalanine biosynthesis, chorismate => phenylpyruvate => phenylalanine (M00024)
* Tyrosine biosynthesis, chorismate => arogenate => tyrosine (M00040)
